Type VI secretion system in Frischella perrara PEB0191

Genome GCF_000807275.1 (Gammaproteobacteria); 17 of 25 orthologous groups present.

- TssA, Type VI secretion system cap component TssA/VasJ/EvfE, contains ImpA_N domain (COG3515): FPB0191_RS08675 (WP_039105370.1, 459 aa), FPB0191_RS08685 (WP_162485173.1, 440 aa), FPB0191_RS09590 (WP_039105660.1, 537 aa)
- TssB, Type VI secretion system sheath component TssB/VipA/Hcp2 (COG3516): FPB0191_RS08620 (WP_039105357.1, 168 aa), FPB0191_RS09665 (WP_039105671.1, 167 aa)
- TssC, Type VI secretion system sheath component TssC/VipB (COG3517): FPB0191_RS08625 (WP_039105358.1, 493 aa), FPB0191_RS09660 (WP_039105670.1, 509 aa)
- TssD, Type VI secretion system tube protein TssD/Hcp (COG3157): FPB0191_RS08615 (WP_039105356.1, 170 aa), FPB0191_RS09640 (WP_039105668.1, 162 aa)
- TssE, Type VI secretion system baseplate component TssE (COG3518): FPB0191_RS08630 (WP_052236897.1, 140 aa), FPB0191_RS09570 (WP_039105654.1, 140 aa)
- TssF, Type VI secretion system baseplate component TssF/VasA (COG3519): FPB0191_RS08635 (WP_039105359.1, 572 aa), FPB0191_RS08695 (WP_039105377.1, 583 aa), FPB0191_RS09585 (WP_039105658.1, 587 aa)
- TssG, Type VI secretion system baseplate component TssG (COG3520): FPB0191_RS08640 (WP_039105360.1, 325 aa), FPB0191_RS09580 (WP_052236922.1, 339 aa)
- TssI, Type VI secretion system spike component VgrG/TssI (COG3501): FPB0191_RS02750 (WP_052236714.1, 642 aa), FPB0191_RS02830 (WP_052236716.1, 854 aa), FPB0191_RS05030 (WP_052236777.1, 840 aa), FPB0191_RS05055 (WP_052236778.1, 796 aa), FPB0191_RS05080 (WP_052236779.1, 862 aa), FPB0191_RS05120 (WP_052236783.1, 898 aa), FPB0191_RS07995 (WP_238574500.1, 594 aa), FPB0191_RS08045 (WP_052236878.1, 797 aa), FPB0191_RS08075 (WP_052236880.1, 807 aa), FPB0191_RS08115 (WP_082018290.1, 838 aa), FPB0191_RS08130 (WP_052236881.1, 855 aa), FPB0191_RS08610 (WP_052236896.1, 642 aa), FPB0191_RS08820 (WP_039105415.1, 677 aa), FPB0191_RS08860 (WP_238574503.1, 896 aa), FPB0191_RS09630 (WP_052236927.1, 846 aa), FPB0191_RS11505 (WP_162485181.1, 784 aa)
- TssJ, Type VI secretion system outer membrane lipoprotein TssJ/VasD/EvfM/SciN (COG3521): FPB0191_RS08650 (WP_039105362.1, 175 aa), FPB0191_RS09575 (WP_039105656.1, 171 aa)
- TssK, Type VI secretion system baseplate component TssK/ImpJ/VasE (COG3522): FPB0191_RS08655 (WP_039105364.1, 447 aa), FPB0191_RS09655 (WP_039107023.1, 450 aa)
- TssL, Type VI secretion system membrane component TssL/VasF/DotU (COG3455): FPB0191_RS08660 (WP_039105366.1, 254 aa), FPB0191_RS09650 (WP_052236929.1, 220 aa)
- TssM, Type VI secretion system membrane component TssM/ImcF/VasK (COG3523): FPB0191_RS08680 (WP_039105372.1, 1158 aa), FPB0191_RS09595 (WP_052236923.1, 1124 aa)
- Fha1, Type VI secretion system component, contains N-terminal FHA domain (COG3456): FPB0191_RS08645 (WP_039105361.1, 411 aa)
- PAAR, Type VI secretion system tip component, contains N-terminal Pro-Ala-Ala-Arg (PAAR) domain (COG4104): FPB0191_RS04935 (WP_052236775.1, 442 aa), FPB0191_RS05455 (WP_039106712.1, 66 aa), FPB0191_RS05495 (WP_052236804.1, 416 aa), FPB0191_RS08850 (WP_039105425.1, 98 aa), FPB0191_RS09605 (WP_039105663.1, 87 aa), FPB0191_RS11415 (WP_039106276.1, 87 aa), FPB0191_RS11675 (WP_052236799.1, 196 aa)
- TagO, Type VI secretion system-associated protein TagO/VasI/EvfG (COG6040): FPB0191_RS08670 (WP_052236899.1, 227 aa)
- TsiV, Type VI secretion system immunity protein TsiV (COG6046): FPB0191_RS05090 (WP_052236780.1, 417 aa), FPB0191_RS05100 (WP_052236781.1, 417 aa), FPB0191_RS05110 (WP_039104456.1, 417 aa)
- VasL, Type VI secretion system-associated protein VasL/EvfB (COG6041): FPB0191_RS08685 (WP_162485173.1, 440 aa)
Not found in this genome: TssN (COG6047), TssO (COG6048), TagF (COG3913), TagJ (COG4455), Tai4 (COG6045), Tsi6 (COG6042), Tsi6 (COG6043), Tae4 (COG6044)
